# Other glycan degradation - Planctobacterium marinum
KEGG pathway pmaw00511
Organism: Planctobacterium marinum (Prokaryotes > Bacteria > other Gammaproteobacteria > Planctobacterium)
Genes are placed on KEGG's reference pathway by orthology. The organism may not use every step.
Only part of this genome's gene assignments is listed here.
Class: Metabolism > Glycan biosynthesis and metabolism

## Genes
* hexB (MACH26_31550): beta-N-acetylhexosaminidase [K12373; EC 3.2.1.52]
